DUMP biosynthesis in Brucella neotomae 5K33

Class: Pyrimidine metabolism. Proteins placed by automatic annotation (unreviewed entries).

Sub-pathway: dUMP from dCTP (dUTP route)
Step 2 of 2: dUTP diphosphatase (EC 3.6.1.23). Genes: dut (BANG_03042, A0A7U8PYP6)
  dUTP + H2O = dUMP + diphosphate + H(+) [RHEA:10248]
